Phosphotransferase system (PTS) - Gimesia aquarii
KEGG pathway gaw02060
Organism: Gimesia aquarii (Prokaryotes > Bacteria > Planctomycetota > Gimesia)
Genes are placed on KEGG's reference pathway by orthology. The organism may not use every step.
Only part of this genome's gene assignments is listed here.
Class: Environmental Information Processing > Membrane transport

[Interactions and regulation (reference wiring, genes placed by orthology)]
- ptsI activates ptsH by phosphorylation.
- Nitrogen is linked to fruA (relation type not given).

[Genes]
- ptsH (V144x_52840): phosphocarrier protein HPr [K02784]
- fruA (V144x_52830): nitrogen PTS system EIIA component [K02806; EC 2.7.1.-]
- ptsI (V144x_52850): phosphoenolpyruvate-protein phosphotransferase (PTS system enzyme I) [K08483; EC 2.7.3.9]
